Clusters of the STRING functional association network
Organism: Acinetobacter guillouiae
Each line gives the genes, then the name.

AS4_05240, AS4_26480, AS4_04590, AS4_04580, AS4_04550, truA, AS4_03580, pphA -> Mixed, incl. Immunoglobulin-like fold, and tRNA pseudouridine synthesis
AS4_30960, AS4_30970, ndh, slyD, phrB, AS4_22960, AS4_22950, sstT, AS4_22930, AS4_22920, AS4_22910, AS4_22900, AS4_22890, AS4_22880, AS4_22870, AS4_24590, AS4_20750, AS4_20760, AS4_20770, AS4_20780, AS4_20880, AS4_20910, AS4_21380, AS4_39730, GCA_000829655_02681, GCA_000829655_02682, sirA, corC, lnt, AS4_16820, hflD, mnmA, nudJ, AS4_16880, dacC, AS4_16900, AS4_16910, mscM, AS4_05950, AS4_05960 -> Mostly uncharacterized, incl. Sulfur relay system, and Beta-lactamase enzyme family
AS4_30960, AS4_30970, ndh, slyD, phrB, AS4_20750, AS4_20760, AS4_20770, AS4_20780, AS4_20880, AS4_20910, AS4_39730, GCA_000829655_02681, GCA_000829655_02682, sirA, corC, lnt, AS4_16820, hflD, mnmA, nudJ, AS4_16880, dacC, AS4_16900, AS4_16910 -> Mixed, incl. Sulfur relay system, and Beta-lactamase enzyme family
AS4_30960, AS4_30970, ndh, slyD, phrB, AS4_16820, hflD, mnmA, nudJ, AS4_16880, dacC, AS4_16900, AS4_16910 -> Mixed, incl. Beta-lactamase enzyme family, and NADH oxidation
AS4_30970, AS4_16880, dacC, AS4_16900, AS4_16910 -> Beta-lactamase enzyme family, and Gamma carbonic anhydrase-like
AS4_20750, AS4_20760, AS4_20770, AS4_20780, AS4_20880, AS4_20910, AS4_39730, GCA_000829655_02681, GCA_000829655_02682, sirA, corC, lnt -> Mixed, incl. DsrEFH-like, and Sulfur relay system
AS4_39730, GCA_000829655_02681, GCA_000829655_02682, sirA, corC, lnt -> Mixed, incl. GTP metabolic process, and Lipoprotein metabolic process
AS4_20750, AS4_20760, AS4_20770, AS4_20780, AS4_20880, AS4_20910 -> DsrEFH-like, and Nitroreductase Frm2/Hbn1-like
AS4_22960, AS4_22950, sstT, AS4_22930, AS4_22920, AS4_22910, AS4_22900, AS4_22890, AS4_22880, AS4_22870, AS4_21380 -> Mostly uncharacterized, incl. PGAP1-like protein, and Threonine transport
AS4_22960, AS4_22950, sstT, AS4_22930, AS4_22920 -> Mixed, incl. Threonine transport, and SLC26A/SulP transporter
GCA_000829655_00030, GCA_000829655_00031, GCA_000829655_00214, AS4_15670, AreC, AreB, AS4_43590, AS4_43600, AS4_43610, nagZ, AS4_24140, AS4_24160, AS4_21650, AS4_21670, AS4_21680, AS4_30110, AS4_30120, AS4_35560, GCA_000829655_01911, ampC, frmA, AS4_21330, AS4_21340, acyP, aldB, AS4_25490, czcD, AS4_41510, AS4_41520, AS4_01230, AS4_00700, AS4_00690, AS4_00680, AS4_00670, AS4_00660, AS4_00650, mutY, AS4_00630, AS4_00620, tag, alrA, AS4_33090, AS4_04200, AS4_04190, AS4_04180, AS4_04170, AS4_04160, feaB, tynA, gatA-2, AS4_13560, AS4_19350, GCA_000829655_04243, GCA_000829655_04244, AS4_08850 -> Mixed, incl. Alcohol dehydrogenase GroES-like domain, and Transition metal ion transmembrane transporter activity
GCA_000829655_00030, GCA_000829655_00031, GCA_000829655_00214, AS4_15670, AreC, AreB, AS4_43590, AS4_43600, AS4_43610, AS4_24140, AS4_24160, AS4_21650, AS4_21670, AS4_21680, AS4_30110, AS4_30120, AS4_35560, GCA_000829655_01911, frmA, acyP, aldB, AS4_25490, czcD, AS4_01230, alrA, AS4_33090, AS4_04200, AS4_04190, AS4_04180, AS4_04170, AS4_04160, feaB, tynA, gatA-2, AS4_13560, AS4_19350, GCA_000829655_04243, GCA_000829655_04244, AS4_08850 -> Mixed, incl. Alcohol dehydrogenase GroES-like domain, and Transition metal ion transmembrane transporter activity
GCA_000829655_00030, GCA_000829655_00031, AS4_15670, AreC, AreB, AS4_24140, AS4_24160, AS4_21650, AS4_21670, AS4_21680, AS4_30110, AS4_30120, AS4_35560, GCA_000829655_01911, frmA, acyP, aldB, AS4_25490, AS4_01230, alrA, AS4_33090, feaB, tynA, gatA-2, AS4_19350, AS4_08850 -> Mixed, incl. Alcohol dehydrogenase GroES-like domain, and Styrene degradation
AS4_15670, AreC, AreB, AS4_24140, AS4_24160, AS4_21650, AS4_21670, AS4_21680, AS4_30110, AS4_30120, AS4_35560, frmA, acyP, aldB, AS4_25490, AS4_01230, alrA, feaB, tynA, gatA-2 -> Mixed, incl. Styrene degradation, and GroES-like superfamily
AS4_21650, AS4_21670, AS4_21680, AS4_30110, AS4_30120, AS4_35560, frmA, aldB, AS4_25490, alrA -> Mixed, incl. Alcohol dehydrogenase, zinc-type, conserved site, and Iron-type alcohol dehydrogenase-like
AS4_35560, frmA, aldB, AS4_25490, alrA -> Chloroalkane and chloroalkene degradation, and Esterase-like
AreC, AreB, AS4_24160, acyP, AS4_01230, feaB, tynA, gatA-2 -> Styrene degradation, and Aromatic hydrocarbons catabolism
rnd, rph, rtcA, rhlB, nnrD, rnr, AS4_39410, pnp, AS4_40860, AS4_04850, rne, hrpA -> Mixed, incl. RNA helicase activity, and RNA phosphodiester bond hydrolysis, exonucleolytic
GCA_000829655_00030, GCA_000829655_00031, GCA_000829655_01911, AS4_33090, AS4_19350, AS4_08850 -> Mixed, incl. Zinc-binding dehydrogenase, and Oleate hydratase activity
rnd, rph, rtcA, rnr, AS4_40860 -> RNA phosphodiester bond hydrolysis, exonucleolytic, and Cyclase activity
GCA_000829655_00214, AS4_43590, AS4_43600, AS4_43610, czcD, AS4_04200, AS4_04190, AS4_04180, AS4_04170, AS4_04160, AS4_13560, GCA_000829655_04243, GCA_000829655_04244 -> Mixed, incl. Zinc ion transmembrane transporter activity, and Lactone catabolic process
GCA_000829655_00214, AS4_43590, AS4_43600, AS4_43610, GCA_000829655_04243, GCA_000829655_04244 -> Zinc ion transmembrane transporter activity, and Sugar (and other) transporter
AS4_04200, AS4_04190, AS4_04180, AS4_04170, AS4_04160 -> Mixed, incl. Lactone catabolic process, and Peptidyl-lysine acetylation
nagZ, ampC, AS4_21330, AS4_21340, AS4_41510, AS4_41520, AS4_00700, AS4_00690, AS4_00680, AS4_00670, AS4_00660, AS4_00650, mutY, AS4_00630, AS4_00620, tag -> Mixed, incl. DNA glycosylase, and Beta-lactamase
AS4_00660, AS4_00650, mutY, AS4_00630, AS4_00620, tag -> Mixed, incl. DNA glycosylase, and Dienelactone hydrolase
nagZ, ampC, AS4_21330, AS4_21340, AS4_41510, AS4_41520 -> Mixed, incl. Beta-lactamase, and Tautomerase/MIF superfamily
pepN, AS4_32170, AS4_32180, AS4_01330, gshA, AS4_32940, AS4_32950, AS4_32970, AS4_32980, pepA, AS4_02790, AS4_02780, GCA_000829655_04245, GCA_000829655_04246, GCA_000829655_04247, AS4_09310, AS4_09320 -> Mixed, incl. Chromate transport, and Aminopeptidase activity
pepN, AS4_32170, AS4_32180, AS4_01330, gshA, AS4_32940, AS4_32950, pepA, AS4_02790, AS4_02780 -> Mixed, incl. Aminopeptidase activity, and Glutathione biosynthesis
pepN, gshA, pepA, AS4_02790, AS4_02780 -> Aminopeptidase, and Glutathione biosynthesis
AS4_32970, AS4_32980, GCA_000829655_04245, GCA_000829655_04246, GCA_000829655_04247, AS4_09310, AS4_09320 -> Chromate transport, and Patatin-like phospholipase domain
GCA_000829655_00009, GCA_000829655_00010, GCA_000829655_00212, GCA_000829655_00213, AS4_22490, AS4_22480, AS4_30450, GCA_000829655_00888, AS4_24810, GCA_000829655_01521, ogt, sugE, sugE-2, AS4_35490, AS4_36030, AS4_36040, AS4_36050, AS4_36060, AS4_36090, AS4_36630, AS4_36620, GCA_000829655_01712, GCA_000829655_01713, AS4_36610, AS4_36600, AS4_42710, ktrB, ktrA, AS4_19930, AS4_19940, AS4_27220, AS4_26160, mdaB, AS4_26120, AS4_25360, kef, kefF, kup, AS4_32510, AS4_04880, AS4_19300, GCA_000829655_04192, sbcC, sbcD, AS4_09200, AS4_09210, GCA_000829655_04536, AS4_09590, AS4_09790, GCA_000829655_04595, GCA_000829655_04596, AS4_09820 -> Mixed, incl. Potassium ion transport, and UspA
AS4_22490, AS4_22480, GCA_000829655_01521, ogt, sugE, sugE-2, AS4_35490, AS4_36040, AS4_36050, AS4_36060, AS4_36090, AS4_42710, ktrB, ktrA, AS4_19930, AS4_19940, mdaB, AS4_26120, AS4_25360, kef, kefF, kup, AS4_32510, AS4_04880, AS4_19300, GCA_000829655_04192 -> Mixed, incl. Potassium ion transport, and UspA
AS4_22490, AS4_22480, AS4_42710, ktrB, ktrA, AS4_19930, AS4_19940, mdaB, AS4_26120, AS4_25360, kef, kefF, kup, AS4_32510, AS4_04880, AS4_19300, GCA_000829655_04192 -> Mixed, incl. Potassium ion transport, and UspA
AS4_42710, ktrB, ktrA, AS4_19930, AS4_19940, mdaB, AS4_26120, kef, kefF, kup, AS4_04880 -> Potassium ion transport, and Flavodoxin-like fold
mdaB, AS4_26120, kef, kefF, AS4_04880 -> Antiport, and Flavodoxin-like fold
rhlB, nnrD, AS4_39410, pnp, rne -> RNA helicase, DEAD-box type, Q motif, and S1 domain
AS4_22490, AS4_22480, AS4_25360, AS4_32510, AS4_19300, GCA_000829655_04192 -> UspA, and Ion channel
GCA_000829655_01521, ogt, sugE, sugE-2, AS4_35490 -> Small multidrug resistance protein, and methylated-DNA-[protein]-cysteine S-methyltransferase activity
GCA_000829655_00009, GCA_000829655_00010, GCA_000829655_00212, GCA_000829655_00213, AS4_30450, GCA_000829655_00888, AS4_24810, AS4_36030, AS4_36630, AS4_36620, GCA_000829655_01712, GCA_000829655_01713, AS4_36610, AS4_36600, AS4_27220, AS4_26160, sbcC, sbcD, AS4_09200, AS4_09210, GCA_000829655_04536, AS4_09590, AS4_09790, GCA_000829655_04595, GCA_000829655_04596, AS4_09820 -> Mixed, incl. Secondary active sulfate transmembrane transporter activity, and Carbonate dehydratase activity
GCA_000829655_00009, GCA_000829655_00010, GCA_000829655_00212, GCA_000829655_00213, AS4_30450, AS4_24810, AS4_36030, AS4_27220, AS4_26160, sbcC, sbcD, AS4_09200, AS4_09210, GCA_000829655_04536, AS4_09590, AS4_09790, GCA_000829655_04595, GCA_000829655_04596, AS4_09820 -> Mixed, incl. Secondary active sulfate transmembrane transporter activity, and Carbonate dehydratase activity
